MapMan bin: Lipid metabolism > phytosterol biosynthesis > phytosterol glycosylation
Species: Oryza sativa ssp. japonica
Database: MapMan bin assignment (PLAZA 5.0)
Identifier: 5.5.3
Parent bin: Lipid metabolism > phytosterol biosynthesis
Child terms with annotated genes: Lipid metabolism > phytosterol biosynthesis > phytosterol glycosylation > UDP-glucose:sterol glucosyltransferase (4)

Lipid metabolism > phytosterol biosynthesis > phytosterol glycosylation > UDP-glucose:sterol glucosyltransferase (4):
- LOC4335001 (sterol 3-beta-glucosyltransferase UGT80A2)
- LOC9268211 (sterol 3-beta-glucosyltransferase UGT80A2)
- LOC4343038 (sterol 3-beta-glucosyltransferase UGT80A2)
- LOC4325046 (sterol 3-beta-glucosyltransferase UGT80B1)
